GMP biosynthesis in Aurantimicrobium photophilum

Class: Purine metabolism. Proteins placed by automatic annotation (unreviewed entries).

Sub-pathway: GMP from XMP (L-Gln route)
Step 1 of 1: GMP synthase (glutamine-hydrolyzing) (EC 6.3.5.2). Genes: guaA (AURMO_00242, A0A2Z3RW48)
  XMP + L-glutamine + ATP + H2O = GMP + L-glutamate + AMP + diphosphate + 2 H(+) [RHEA:11680]
